Urea cycle in Chelydra serpentina

Class: Nitrogen metabolism. Proteins placed by automatic annotation (unreviewed entries).

Sub-pathway: (N(omega)-L-arginino)succinate from L-aspartate and L-citrulline
Step 1 of 1: argininosuccinate synthase (EC 6.3.4.5). Genes: ENSCSRG00000019239.1 (A0A8C3TB29)
  L-citrulline + L-aspartate + ATP = 2-(N(omega)-L-arginino)succinate + AMP + diphosphate + H(+) [RHEA:10932]

Sub-pathway: L-ornithine and urea from L-arginine
Step 1 of 1: arginase (EC 3.5.3.1). Genes: ENSCSRG00000002069.1 (A0A8C3RR45), ENSCSRG00000010336.1 (A0A8C3SJW2)
  L-arginine + H2O = urea + L-ornithine [RHEA:20569]

Not placed at a step:
Other members. Genes: ENSCSRG00000007296.1 (A0A8C3S7E2), OTC (G0U57_010032, A0A8T1T9C1)
